MapMan bin: Cellular respiration > tricarboxylic acid cycle > mitochondrial NAD-dependent malic enzyme
Species: Oryza brachyantha
Database: MapMan bin assignment (PLAZA 5.0)
Identifier: 2.3.9
Parent bin: Cellular respiration > tricarboxylic acid cycle

Genes assigned to this bin (2):
- LOC102709210 (NAD-dependent malic enzyme 59 kDa isoform, mitochondrial)
- LOC102715868 (NAD-dependent malic enzyme 62 kDa isoform, mitochondrial)
